GMP biosynthesis in Deinococcus puniceus

Class: Purine metabolism. Proteins placed by automatic annotation (unreviewed entries).

Sub-pathway: GMP from XMP (L-Gln route)
Step 1 of 1: GMP synthase (glutamine-hydrolyzing) (EC 6.3.5.2). Genes: guaA (SU48_05375, A0A172T8H1)
  XMP + L-glutamine + ATP + H2O = GMP + L-glutamate + AMP + diphosphate + 2 H(+) [RHEA:11680]
